Citrate cycle (TCA cycle) - Spongiibacter nanhainus
KEGG pathway snan00020
Organism: Spongiibacter nanhainus (Prokaryotes > Bacteria > other Gammaproteobacteria > Spongiibacter)
Derived from the reference map by orthology, which does not show that the pathway is active here.
Only part of this genome's gene assignments is listed here.
Class: Metabolism > Carbohydrate metabolism

The citrate cycle (TCA cycle, Krebs cycle) is an important aerobic pathway for the final steps of the oxidation of carbohydrates and fatty acids. The cycle starts with acetyl-CoA, the activated form of acetate, derived from glycolysis and pyruvate oxidation for carbohydrates and from beta oxidation of fatty acids. The two-carbon acetyl group in acetyl-CoA is transferred to the four-carbon compound of oxaloacetate to form the six-carbon compound of citrate. In a series of reactions two carbons in citrate are oxidized to CO2 and the reaction pathway supplies NADH for use in the oxidative phosphorylation and other metabolic processes. The pathway also supplies important precursor metabolites including 2-oxoglutarate. At the end of the cycle the remaining four-carbon part is transformed back to oxaloacetate. According to the genome sequence data, many organisms seem to lack genes for the full cycle, but contain genes for specific segments.

## Citrate cycle, second carbon oxidation, 2-oxoglutarate => oxaloacetate (module M00011, complete in this genome)
(1) 2-Oxoglutarate + Enzyme N6-(lipoyl)lysine => [Dihydrolipoyllysine-residue succinyltransferase] S-succinyldihydrolipoyllysine. Reaction R00621 then R03316 or R01700.
(2) [Dihydrolipoyllysine-residue succinyltransferase] S-succinyldihydrolipoyllysine <=> Succinyl-CoA + Enzyme N6-(dihydrolipoyl)lysine. Succinyl-CoA + Enzyme N6-(dihydrolipoyl)lysine <=> CoA + [Dihydrolipoyllysine-residue succinyltransferase] S-succinyldihydrolipoyllysine (R02570, EC 2.3.1.61). Catalysed by 2-oxoglutarate dehydrogenase E2 component (dihydrolipoamide succinyltransferase): odhB (I6N98_08335).
(3) Enzyme N6-(dihydrolipoyl)lysine <=> Enzyme N6-(lipoyl)lysine. Enzyme N6-(dihydrolipoyl)lysine + NAD+ <=> Enzyme N6-(lipoyl)lysine + NADH + H+ (R07618, EC 1.8.1.4). Catalysed by dihydrolipoyl dehydrogenase: lpdA (I6N98_08340).
  Alternative to steps 1-2: 2-Oxoglutarate <=> Succinyl-CoA. 2 Reduced ferredoxin + Succinyl-CoA + CO2 + 2 H+ <=> 2 Oxidized ferredoxin + 2-Oxoglutarate + CoA (R01197, EC 1.2.7.11, 1.2.7.3). Catalysed by 2-oxoglutarate/2-oxoacid ferredoxin oxidoreductase subunit alpha: I6N98_13505; 2-oxoglutarate/2-oxoacid ferredoxin oxidoreductase subunit beta: I6N98_13500.
(4) Succinyl-CoA <=> Succinate. ATP + Succinate + CoA <=> ADP + Orthophosphate + Succinyl-CoA (R00405, EC 6.2.1.5). Catalysed by succinyl-CoA synthetase alpha subunit: sucD (I6N98_08350); succinyl-CoA synthetase beta subunit: sucC (I6N98_08345).
(5) Succinate <=> Fumarate. Quinone + Succinate <=> Hydroquinone + Fumarate (R02164, EC 1.3.5.1). Catalysed by succinate dehydrogenase flavoprotein subunit: I6N98_08320; succinate dehydrogenase cytochrome b subunit: sdhC (I6N98_08310); succinate dehydrogenase membrane anchor subunit: sdhD (I6N98_08315).
(6) Fumarate <=> (S)-Malate. (S)-Malate <=> Fumarate + H2O (R01082, EC 4.2.1.2). Catalysed by fumarate hydratase, class I: I6N98_11715; fumarate hydratase, class II: I6N98_04715.
(7) (S)-Malate <=> Oxaloacetate. (S)-Malate + NAD+ <=> Oxaloacetate + NADH + H+ (R00342, EC 1.1.1.37). Catalysed by malate dehydrogenase: I6N98_10390.

## Pyruvate oxidation, pyruvate => acetyl-CoA (module M00307, complete in this genome)
(1) Pyruvate + Thiamin diphosphate => 2-(alpha-Hydroxyethyl)thiamine diphosphate. Pyruvate + Thiamin diphosphate <=> 2-(alpha-Hydroxyethyl)thiamine diphosphate + CO2 (R00014, EC 1.2.4.1). Catalysed by pyruvate dehydrogenase E1 component: aceE (I6N98_10855).
(2) 2-(alpha-Hydroxyethyl)thiamine diphosphate + Enzyme N6-(lipoyl)lysine <=> [Dihydrolipoyllysine-residue acetyltransferase] S-acetyldihydrolipoyllysine + Thiamin diphosphate (R03270, EC 1.2.4.1). Catalysed by pyruvate dehydrogenase E1 component: aceE.
(3) [Dihydrolipoyllysine-residue acetyltransferase] S-acetyldihydrolipoyllysine <=> Acetyl-CoA + Enzyme N6-(dihydrolipoyl)lysine. Acetyl-CoA + Enzyme N6-(dihydrolipoyl)lysine <=> CoA + [Dihydrolipoyllysine-residue acetyltransferase] S-acetyldihydrolipoyllysine (R02569, EC 2.3.1.12). Catalysed by pyruvate dehydrogenase E2 component (dihydrolipoyllysine-residue acetyltransferase): aceF (I6N98_10850).
  Alternative to steps 1-3: Pyruvate => Acetyl-CoA. Pyruvate + CoA + NAD+ <=> Acetyl-CoA + CO2 + NADH + H+ (R00209, EC 1.2.1.104). Catalysed by pyruvate dehydrogenase E1 component: aceE; dihydrolipoyl dehydrogenase: lpdA; pyruvate dehydrogenase E2 component (dihydrolipoyllysine-residue acetyltransferase): aceF. Alternatively: 2 Reduced ferredoxin + Acetyl-CoA + CO2 + 2 H+ <=> 2 Oxidized ferredoxin + Pyruvate + CoA (R01196, EC 1.2.7.11). Catalysed by 2-oxoglutarate/2-oxoacid ferredoxin oxidoreductase subunit alpha: I6N98_13505; 2-oxoglutarate/2-oxoacid ferredoxin oxidoreductase subunit beta: I6N98_13500.
(4) Enzyme N6-(dihydrolipoyl)lysine <=> Enzyme N6-(lipoyl)lysine. Reaction R07618 (lpdA), as in step 3 of module M00011.

## Citrate cycle, first carbon oxidation, oxaloacetate => 2-oxoglutarate (module M00010, complete in this genome)
(1) Oxaloacetate + Acetyl-CoA <=> Citrate. Reaction R00351.
(2) Citrate <=> Isocitrate. Citrate <=> cis-Aconitate + H2O (R01325, EC 4.2.1.3). Catalysed by aconitate hydratase 2 / 2-methylisocitrate dehydratase: acnB (I6N98_08025); aconitate hydratase A / 2-methylisocitrate dehydratase: acnA (I6N98_11315). Then: Isocitrate <=> cis-Aconitate + H2O (R01900, EC 4.2.1.3). Catalysed by aconitate hydratase 2 / 2-methylisocitrate dehydratase: acnB; aconitate hydratase A / 2-methylisocitrate dehydratase: acnA. Alternatively: Citrate <=> Isocitrate (R01324, EC 4.2.1.3). Catalysed by aconitate hydratase 2 / 2-methylisocitrate dehydratase: acnB; aconitate hydratase A / 2-methylisocitrate dehydratase: acnA.
(3) Isocitrate => 2-Oxoglutarate. Isocitrate + NADP+ <=> Oxalosuccinate + NADPH + H+ (R01899, EC 1.1.1.42). Catalysed by isocitrate dehydrogenase: icd (I6N98_09295). Then: Oxalosuccinate <=> 2-Oxoglutarate + CO2 (R00268, EC 1.1.1.42). Catalysed by isocitrate dehydrogenase: icd. Alternatively: Isocitrate + NADP+ <=> 2-Oxoglutarate + CO2 + NADPH + H+ (R00267, EC 1.1.1.42). Catalysed by isocitrate dehydrogenase: icd.

## Further reactions
  Oxaloacetate => Phosphoenolpyruvate. ATP + Oxaloacetate <=> ADP + Phosphoenolpyruvate + CO2 (R00341, EC 4.1.1.49). Catalysed by phosphoenolpyruvate carboxykinase (ATP): pckA (I6N98_03330), I6N98_17775.
  Pyruvate => Oxaloacetate. ATP + Pyruvate + HCO3- <=> ADP + Orthophosphate + Oxaloacetate (R00344, EC 6.4.1.1). Catalysed by pyruvate carboxylase subunit A: I6N98_11255; pyruvate carboxylase subunit B: oadA (I6N98_11250).

## Modules complete in this genome
  Citrate cycle, first carbon oxidation, oxaloacetate => 2-oxoglutarate (M00010)
  Citrate cycle, second carbon oxidation, 2-oxoglutarate => oxaloacetate (M00011)
  Gluconeogenesis, oxaloacetate => fructose-6P (M00003)
  Pyruvate oxidation, pyruvate => acetyl-CoA (M00307)
